Purine metabolism in unclassified Sutterella (metagenomic species pangenome msp_0741)
Subsystem of Gut microbiome atlas model msp_0741, a genome-scale metabolic model of unclassified Sutterella (metagenomic species pangenome msp_0741). It holds 62 reactions.
The model file names no subsystems; reactions are grouped by the subsystem or pathway that their identifiers have in BiGG, VMH, KEGG or MetaCyc, so a group may be only a fragment of its pathway.

- H2O + ATP => ADP + Phosphate + H+ in the cytosol. ATP phosphohydrolase (protein-secreting) (EC 3.6.1.3, 3.6.1.5, 3.6.1.8, 3.6.1.15, 3.6.3.1, 3.6.3.2, 3.6.3.3, 3.6.3.4, 3.6.3.5, 3.6.3.6, 3.6.3.7, 3.6.3.8, 3.6.3.9, 3.6.3.10, 3.6.3.11, 3.6.3.12, 3.6.3.14, 3.6.3.15, 3.6.3.16, 3.6.3.17, 3.6.3.18, 3.6.3.19, 3.6.3.20, 3.6.3.21, 3.6.3.22, 3.6.3.23, 3.6.3.24, 3.6.3.25, 3.6.3.26, 3.6.3.27, 3.6.3.28, 3.6.3.29, 3.6.3.30, 3.6.3.31, 3.6.3.32, 3.6.3.33, 3.6.3.34, 3.6.3.35, 3.6.3.36, 3.6.3.37, 3.6.3.38, 3.6.3.39, 3.6.3.40, 3.6.3.41, 3.6.3.42, 3.6.3.43, 3.6.3.44, 3.6.3.46, 3.6.3.47, 3.6.3.48, 3.6.3.49, 3.6.3.50, 3.6.3.51, 3.6.3.52, 3.6.3.53, 3.6.4.1, 3.6.4.2, 3.6.4.3, 3.6.4.4, 3.6.4.5, 3.6.4.6, 3.6.4.7, 3.6.4.8, 3.6.4.9, 3.6.4.10, 3.6.4.11, 3.6.1.-), no gene assigned.
- ATP => PPi + cAMP in the cytosol. ATP pyrophosphate-lyase (cyclizing) (EC 4.6.1.1), no gene assigned.
- H2O + cAMP => AMP in the cytosol. Adenosine 3',5'-phosphate 5'-nucleotidohydrolase (EC 3.1.4.17), no gene assigned.
- H2O + AppppA => 2 ADP in the cytosol. P1,P4-Bis(5'-nucleosyl)-tetraphosphate nucleotidebisphosphohydrolase (EC 3.6.1.41), no gene assigned.
- ATP + AMP <=> 2 ADP in the cytosol. ATP:AMP phosphotransferase (EC 2.7.4.3), no gene assigned.
- ATP + CO2 + NH3 <=> ADP + H+ + Carbamoylphosphate in the cytosol. ATP:carbamate phosphotransferase (EC 2.7.2.2), no gene assigned.
- H2O + AMP => Phosphate + H+ + Adenosine in the cytosol. Adenosine 5'-monophosphate phosphohydrolase (EC 3.1.3.5, 3.1.3.5), no gene assigned.
- ATP + Adenosine => ADP + AMP in the cytosol. ATP:adenosine 5'-phosphotransferase (EC 2.7.1.20, 2.7.1.74), no gene assigned.
- H2O + H+ + Adenosine => NH3 + Inosine in the cytosol. Adenosine aminohydrolase (EC 3.5.4.4), no gene assigned.
- Phosphate + H+ + Inosine <=> HYXN + Ribose 1-phosphate in the cytosol. inosine:orthophosphate ribosyltransferase (EC 2.4.2.1, 2.4.2.15), no gene assigned.
- Phosphate + H+ + Deoxyinosine <=> HYXN + deoxyribose-1-phosphate in the cytosol. Deoxyinosine:orthophosphate ribosyltransferase (EC 2.4.2.1, 2.4.2.4), no gene assigned.
- Phosphate + H+ + Deoxyguanosine <=> Guanine + deoxyribose-1-phosphate in the cytosol. Deoxyguanosine:orthophosphate ribosyltransferase (EC 2.4.2.1, 2.4.2.4), no gene assigned.
- PRPP + Guanine => PPi + GMP in the cytosol. GMP:pyrophosphate phosphoribosyltransferase (EC 2.4.2.7, 2.4.2.8, 2.4.2.22), no gene assigned.
- ATP + GMP <=> ADP + GDP in the cytosol. ATP:(d)GMP phosphotransferase (EC 2.7.4.8), no gene assigned.
- NADPH + 2 H+ + GMP => NADP + NH3 + IMP in the cytosol. NADH:guanosine-5'-phosphate oxidoreductase(deaminating) (EC 1.6.6.8, 1.7.1.7), no gene assigned.
- H2O + IMP => Phosphate + H+ + Inosine in the cytosol. Inosine 5'-monophosphate phosphohydrolase (EC 3.1.3.5, 3.1.3.5), no gene assigned.
- H2O + IMP <=> FAICAR in the cytosol. IMP 1,2-hydrolase (decyclizing) (EC 3.5.4.10), no gene assigned.
- H2O + NAD + IMP <=> NADH + H+ + XMP in the cytosol. IMP:NAD+ oxidoreductase (EC 1.1.1.205), no gene assigned.
- ATP + NH3 + XMP <=> PPi + AMP + H+ + GMP in the cytosol. Xanthosine-5'-phosphate:ammonia ligase (AMP-forming) (EC 6.3.4.1, 6.3.5.2), no gene assigned.
- H2O + GMP => Phosphate + H+ + Guanosine in the cytosol. Guanosine 5'-monophosphate phosphohydrolase (EC 3.1.3.5, 3.1.3.5), no gene assigned.
- Phosphate + H+ + Guanosine <=> Guanine + Ribose 1-phosphate in the cytosol. guanosine:orthophosphate ribosyltransferase (EC 2.4.2.1, 2.4.2.15), no gene assigned.
- Phosphate + H+ + Adenosine <=> Adenine + Ribose 1-phosphate in the cytosol. Adenosine:orthophosphate ribosyltransferase (EC 2.4.2.1), no gene assigned.
- Phosphate + H+ + Deoxyadenosine <=> Adenine + deoxyribose-1-phosphate in the cytosol. Deoxyadenosine:orthophosphate ribosyltransferase (EC 2.4.2.1, 2.4.2.4), no gene assigned.
- Phosphate + H+ + Xanthosine <=> XAN + Ribose 1-phosphate in the cytosol. Xanthosine:orthophosphate ribosyltransferase (EC 2.4.2.1), no gene assigned.
- PRPP + XAN => PPi + XMP in the cytosol. XMP:pyrophosphate phosphoribosyltransferase (EC 2.4.2.22, 2.4.2.8), no gene assigned.
- H2O + ATP + L-Glutamine + XMP => PPi + AMP + L-Glutamate + H+ + GMP in the cytosol. Xanthosine-5'-phosphate:L-glutamine amido-ligase (AMP-forming) (EC 6.3.5.2), no gene assigned.
- H2O + XMP => Phosphate + H+ + Xanthosine in the cytosol. Xanthosine 5'-phosphate phosphohydrolase (EC 3.1.3.5, 3.1.3.5), no gene assigned.
- GTP + L-Aspartate + IMP <=> Phosphate + GDP + 2 H+ + Adenylosuccinate in the cytosol. IMP:L-aspartate ligase (GDP-forming) (EC 6.3.4.4), no gene assigned.
- Adenylosuccinate <=> AMP + Fumarate in the cytosol. N6-(1,2-Dicarboxyethyl)AMP AMP-lyase (EC 4.3.2.2), no gene assigned.
- SAICAR <=> Fumarate + AICAR in the cytosol. 1-(5'-Phosphoribosyl)-5-amino-4-(N-succinocarboxamide)-imidazole (EC 4.3.2.2), no gene assigned.
- 10-Formyltetrahydrofolate + AICAR => Tetrahydrofolate + FAICAR in the cytosol. 10-Formyltetrahydrofolate:5'-phosphoribosyl-5-amino-4- (EC 2.1.2.3), no gene assigned.
- ATP + GDP <=> ADP + GTP in the cytosol. ATP:nucleoside-diphosphate phosphatransferase (EC 2.7.4.6), no gene assigned.
- ATP + NDP <=> ADP + NTP in the cytosol. ATP:nucleoside-diphosphate phosphatransferase (EC 2.7.4.6), no gene assigned.
- H2O + GTP => PPi + GMP in the cytosol. Guanosine 5'-triphosphate pyrophosphohydrolase (EC 3.6.1.8, 3.6.1.19), no gene assigned.
- ATP + GTP => AMP + Guanosine 5'-triphosphate,3'-diphosphate in the cytosol. ATP:GTP 3'-pyrophosphotransferase (EC 2.7.6.5), no gene assigned.
- H2O + Guanosine 5'-triphosphate,3'-diphosphate => Phosphate + H+ + Guanosine 3',5'-bis(diphosphate) in the cytosol. Guanosine 3'-diphosphate 5'-triphosphate 5'-phosphohydrolase (EC 3.6.1.11, 3.6.1.40), no gene assigned.
- H2O + Guanosine 3',5'-bis(diphosphate) => PPi + GDP in the cytosol. Guanosine-3',5'-bis(diphosphate) 3'-pyrophosphohydrolase (EC 3.1.7.2), no gene assigned.
- GTP => PPi + cGMP in the cytosol. GTP pyrophosphate-lyase (cyclizing) (EC 4.6.1.1, 4.6.1.2), no gene assigned.
- ATP + IDP <=> ADP + ITP in the cytosol. ATP:nucleoside-diphosphate phosphatransferase (EC 2.7.4.6), no gene assigned.
- H2O + ITP => PPi + IMP in the cytosol. Inosine 5'-triphosphate pyrophosphohydrolase (EC 3.6.1.8, 3.6.1.19), no gene assigned.
- H2O + ADPribose => AMP + ribose-5-phosphate in the cytosol. ADPribose ribophosphohydrolase (EC 3.6.1.13), no gene assigned.
- H2O + L-Glutamine + PRPP => PPi + L-Glutamate + 5-Phosphoribosylamine in the cytosol. 5-Phosphoribosylamine:pyrophosphate phosphoribosyltransferase (EC 2.4.2.14), no gene assigned.
- ATP + Glycine + 5-Phosphoribosylamine => ADP + Phosphate + H+ + GAR in the cytosol. 5-Phospho-D-ribosylamine:glycine ligase (ADP-forming) (EC 6.3.4.13), no gene assigned.
- 10-Formyltetrahydrofolate + GAR => H+ + Tetrahydrofolate + N-Formyl-GAR in the cytosol. 10-Formyltetrahydrofolate:5'-phosphoribosylglycinamide (EC 2.1.2.2), no gene assigned.
- H2O + ATP + L-Glutamine + N-Formyl-GAR => ADP + Phosphate + L-Glutamate + H+ + 5'-Phosphoribosylformylglycinamidine in the cytosol. 5'-Phosphoribosylformylglycinamide:L-glutamine amido-ligase (EC 6.3.5.3), no gene assigned.
- ATP + 5'-Phosphoribosylformylglycinamidine <=> ADP + Phosphate + H+ + AIR in the cytosol. 2-(Formamido)-N1-(5-phosphoribosyl)acetamidine cyclo-ligase (EC 6.3.3.1), no gene assigned.
- ATP + H2CO3 + AIR => ADP + Phosphate + 2 H+ + 5-phosphoribosyl-5-carboxyaminoimidazole in the cytosol. 5-amino-1-(5-phospho-D-ribosyl)imidazole:carbon-dioxide ligase (EC 6.3.4.18), no gene assigned.
- H2O + 2 H+ + Allantoate => CO2 + NH3 + Ureidoglycine in the cytosol. allantoate amidinohydrolase (decarboxylating) (EC 3.5.3.9), no gene assigned.
- H2O + Ureidoglycine <=> NH3 + Ureidoglycolate in the cytosol. Ureidoglycine aminohydrolase (EC 3.5.3.9), no gene assigned.
- H2O + H+ + Deoxyadenosine => NH3 + Deoxyinosine in the cytosol. Deoxyadenosine aminohydrolase (EC 3.5.4.4), no gene assigned.
- H2O + XTP => PPi + XMP in the cytosol. XTP pyrophosphohydrolase (EC 3.6.1.19), no gene assigned.
- ATP + dIDP <=> ADP + dITP in the cytosol. ATP:nucleoside-diphosphate phosphatransferase (EC 2.7.4.6), no gene assigned.
- H2O + dITP => PPi + dIMP in the cytosol. 2'-Deoxyinosine-5'-triphosphate pyrophosphohydrolase (EC 3.6.1.19), no gene assigned.
- ATP + L-Aspartate + 5'-Phosphoribosyl-4-carboxy-5-aminoimidazole => ADP + Phosphate + 2 H+ + SAICAR in the cytosol. 1-(5-Phosphoribosyl)-5-amino-4-carboxyimidazole:L-aspartate ligase (EC 6.3.2.6), no gene assigned.
- 5'-Phosphoribosyl-4-carboxy-5-aminoimidazole => H+ + 5-phosphoribosyl-5-carboxyaminoimidazole in the cytosol. 5-carboxyamino-1-(5-phospho-D-ribosyl)imidazole carboxymutase (EC 5.4.99.18), no gene assigned.
- GDP + trdrd => H2O + dGDP + trdox in the cytosol. Ribonucleotide reductase: GDP (EC 1.17.4.1), no gene assigned.
- ATP + dGDP <=> ADP + dGTP in the cytosol. ATP:nucleoside-diphosphate phosphatransferase (EC 2.7.4.6), no gene assigned.
- H2O + dGTP => PPi + dGMP in the cytosol. 2'-Deoxyguanosine 5'-triphosphate pyrophosphohydrolase (EC 3.6.1.19), no gene assigned.
- H2O + dGMP => Phosphate + H+ + Deoxyguanosine in the cytosol. 2'-Deoxyguanosine 5'-monophosphate phosphohydrolase (EC 3.1.3.5, 3.1.3.5), no gene assigned.
- H+ + Deoxyguanosine + Triphosphate => H2O + dGTP in the cytosol. dGTP triphosphohydrolase (EC 3.1.5.1), no gene assigned.
- ATP + dGMP <=> ADP + dGDP in the cytosol. ATP:(d)GMP phosphotransferase (EC 2.7.4.12, 2.7.4.8), no gene assigned.
- GTP + trdrd => H2O + dGTP + trdox in the cytosol. Ribonucleotide reductase: GTP (EC 1.17.4.2), no gene assigned.